EMBL GEMs Roseateles depolymerans KCTC 42856: Transport, Inner Membrane (part 1 of 2)
Organism: Roseateles depolymerans KCTC 42856
168 reactions and 99 genes.
The model file names no subsystems; reactions are grouped by the subsystem or pathway that their identifiers have in BiGG, VMH, KEGG or MetaCyc, so a group may be only a fragment of its pathway.

1. 1,2 diacylglycerol transport via flipping (periplasm to cytoplasm, n-C16:1)
   1,2-Diacyl-sn-glycerol (dihexadec-9-enoyl, n-C16:1) [periplasm] → 1,2-Diacyl-sn-glycerol (dihexadec-9-enoyl, n-C16:1) [cytosol]

2. 1,4-alpha-D-glucan transport via ABC system (periplasm)
   ATP [cytosol] + H2O [cytosol] + 1,4-alpha-D-glucan [periplasm] → 1,4-alpha-D-glucan [cytosol] + ADP [cytosol] + H+ [cytosol] + Phosphate [cytosol]
   Genes: (WP_058936129.1 and WP_058936130.1 and WP_058936131.1 and WP_083525770.1) or (WP_058936129.1 and WP_058936131.1 and WP_083525770.1 and WP_083526055.1)

3. 2-Acyl-sn-glycero-3-phosphatidate (n-C12:0) transporter via facilitated diffusion (periplasm)
   2-dodecanoyl-sn-glycerol 3-phosphate [periplasm] → 2-dodecanoyl-sn-glycerol 3-phosphate [cytosol]
   Genes: WP_083525846.1

4. 2-Acyl-sn-glycero-3-phosphatidate (n-C14:0) transporter via facilitated diffusion (periplasm)
   2-tetradecanoyl-sn-glycerol 3-phosphate [periplasm] → 2-tetradecanoyl-sn-glycerol 3-phosphate [cytosol]
   Genes: WP_083525846.1

5. 2-Acyl-sn-glycero-3-phosphatidate (n-C14:1) transporter via facilitated diffusion (periplasm)
   2-tetradec-7-enoyl-sn-glycerol 3-phosphate [periplasm] → 2-tetradec-7-enoyl-sn-glycerol 3-phosphate [cytosol]
   Genes: WP_083525846.1

6. 2-Acyl-sn-glycero-3-phosphatidate (n-C16:0) transporter via facilitated diffusion (periplasm)
   2-hexadecanoyl-sn-glycerol 3-phosphate [periplasm] → 2-hexadecanoyl-sn-glycerol 3-phosphate [cytosol]
   Genes: WP_083525846.1

7. 2-Acyl-sn-glycero-3-phosphatidate (n-C16:1) transporter via facilitated diffusion (periplasm)
   2-hexadec-9-enoyl-sn-glycerol 3-phosphate [periplasm] → 2-hexadec-9-enoyl-sn-glycerol 3-phosphate [cytosol]
   Genes: WP_083525846.1

8. 2-Acyl-sn-glycero-3-phosphatidate (n-C18:0) transporter via facilitated diffusion (periplasm)
   2-octadecanoyl-sn-glycerol 3-phosphate [periplasm] → 2-octadecanoyl-sn-glycerol 3-phosphate [cytosol]
   Genes: WP_083525846.1

9. 2-Acyl-sn-glycero-3-phosphatidate (n-C18:1) transporter via facilitated diffusion (periplasm)
   2-octadec-11-enoyl-sn-glycerol 3-phosphate [periplasm] → 2-octadec-11-enoyl-sn-glycerol 3-phosphate [cytosol]
   Genes: WP_083525846.1

10. 2-Acyl-sn-glycero-3-phosphoethanolamine (n-C12:0) transporter via facilitated diffusion (periplasm)
   2-Acyl-sn-glycero-3-phosphoethanolamine (n-C12:0) [periplasm] → 2-Acyl-sn-glycero-3-phosphoethanolamine (n-C12:0) [cytosol]
   Genes: WP_083525846.1

11. 2-Acyl-sn-glycero-3-phosphoethanolamine (n-C14:0) transporter via facilitated diffusion (periplasm)
   2-Acyl-sn-glycero-3-phosphoethanolamine (n-C14:0) [periplasm] → 2-Acyl-sn-glycero-3-phosphoethanolamine (n-C14:0) [cytosol]
   Genes: WP_083525846.1

12. 2-Acyl-sn-glycero-3-phosphoethanolamine (n-C14:1) transporter via facilitated diffusion (periplasm)
   2-Acyl-sn-glycero-3-phosphoethanolamine (n-C14:1) [periplasm] → 2-Acyl-sn-glycero-3-phosphoethanolamine (n-C14:1) [cytosol]
   Genes: WP_083525846.1

13. 2-Acyl-sn-glycero-3-phosphoethanolamine (n-C16:0) transporter via facilitated diffusion (periplasm)
   2-Acyl-sn-glycero-3-phosphoethanolamine (n-C16:0) [periplasm] → 2-Acyl-sn-glycero-3-phosphoethanolamine (n-C16:0) [cytosol]
   Genes: WP_083525846.1

14. 2-Acyl-sn-glycero-3-phosphoethanolamine (n-C16:1) transporter via facilitated diffusion (periplasm)
   2-Acyl-sn-glycero-3-phosphoethanolamine (n-C16:1) [periplasm] → 2-Acyl-sn-glycero-3-phosphoethanolamine (n-C16:1) [cytosol]
   Genes: WP_083525846.1

15. 2-Acyl-sn-glycero-3-phosphoethanolamine (n-C18:0) transporter via facilitated diffusion (periplasm)
   2-Acyl-sn-glycero-3-phosphoethanolamine (n-C18:0) [periplasm] → 2-Acyl-sn-glycero-3-phosphoethanolamine (n-C18:0) [cytosol]
   Genes: WP_083525846.1

16. 2-Acyl-sn-glycero-3-phosphoethanolamine (n-C18:1) transporter via facilitated diffusion (periplasm)
   2-Acyl-sn-glycero-3-phosphoethanolamine (n-C18:1) [periplasm] → 2-Acyl-sn-glycero-3-phosphoethanolamine (n-C18:1) [cytosol]
   Genes: WP_083525846.1

17. 2-Acyl-sn-glycero-3-phosphoglycerol (n-C12:0) transporter via facilitated diffusion (periplasm)
   2-Acyl-sn-glycero-3-phosphoglycerol (n-C12:0) [periplasm] → 2-Acyl-sn-glycero-3-phosphoglycerol (n-C12:0) [cytosol]
   Genes: WP_083525846.1

18. 2-Acyl-sn-glycero-3-phosphoglycerol (n-C14:0) transporter via facilitated diffusion (periplasm)
   2-Acyl-sn-glycero-3-phosphoglycerol (n-C14:0) [periplasm] → 2-Acyl-sn-glycero-3-phosphoglycerol (n-C14:0) [cytosol]
   Genes: WP_083525846.1

19. 2-Acyl-sn-glycero-3-phosphoglycerol (n-C14:1) transporter via facilitated diffusion (periplasm)
   2-Acyl-sn-glycero-3-phosphoglycerol (n-C14:1) [periplasm] → 2-Acyl-sn-glycero-3-phosphoglycerol (n-C14:1) [cytosol]
   Genes: WP_083525846.1

20. 2-Acyl-sn-glycero-3-phosphoglycerol (n-C16:0) transporter via facilitated diffusion (periplasm)
   2-Acyl-sn-glycero-3-phosphoglycerol (n-C16:0) [periplasm] → 2-Acyl-sn-glycero-3-phosphoglycerol (n-C16:0) [cytosol]
   Genes: WP_083525846.1

21. 2-Acyl-sn-glycero-3-phosphoglycerol (n-C16:1) transporter via facilitated diffusion (periplasm)
   2-Acyl-sn-glycero-3-phosphoglycerol (n-C16:1) [periplasm] → 2-Acyl-sn-glycero-3-phosphoglycerol (n-C16:1) [cytosol]
   Genes: WP_083525846.1

22. 2-Acyl-sn-glycero-3-phosphoglycerol (n-C18:0) transporter via facilitated diffusion (periplasm)
   2-Acyl-sn-glycero-3-phosphoglycerol (n-C18:0) [periplasm] → 2-Acyl-sn-glycero-3-phosphoglycerol (n-C18:0) [cytosol]
   Genes: WP_083525846.1

23. 2-Acyl-sn-glycero-3-phosphoglycerol (n-C18:1) transporter via facilitated diffusion (periplasm)
   2-Acyl-sn-glycero-3-phosphoglycerol (n-C18:1) [periplasm] → 2-Acyl-sn-glycero-3-phosphoglycerol (n-C18:1) [cytosol]
   Genes: WP_083525846.1

24. 2DHGLCNkt tpp
   H+ [periplasm] + 2-Dehydro-D-gluconate [periplasm] → H+ [cytosol] + 2-Dehydro-D-gluconate [cytosol]

25. 3,4DHBZ1t LPAREN pp RPAREN
   H+ [periplasm] + 3,4-Dihydroxybenzoate [periplasm] ⇌ H+ [cytosol] + 3,4-Dihydroxybenzoate [cytosol]

26. H+/Isovalerate symport (periplasm)
   H+ [periplasm] + 3-Methylbutanoic acid [periplasm] → H+ [cytosol] + 3-Methylbutanoic acid [cytosol]
   Genes: WP_083525431.1

27. Na+/Isovalerate symport (periplasm)
   Sodium [periplasm] + 3-Methylbutanoic acid [periplasm] → Sodium [cytosol] + 3-Methylbutanoic acid [cytosol]
   Genes: WP_083525431.1

28. 3OXOADPt LPAREN pp RPAREN
   H+ [periplasm] + 3-Oxoadipate [periplasm] ⇌ H+ [cytosol] + 3-Oxoadipate [cytosol]
   Genes: WP_058937047.1

29. 4 hydroxyphenylacetate transport in via proton symport periplasm
   H+ [periplasm] + 4-Hydroxyphenylacetate [periplasm] → H+ [cytosol] + 4-Hydroxyphenylacetate [cytosol]
   Genes: WP_058933576.1

30. 4-hydroxy-L-threonine transport
   H+ [periplasm] + 4-Hydroxy-L-threonine [periplasm] ⇌ 4-Hydroxy-L-threonine [cytosol] + H+ [cytosol]

31. Cisaconitate transport periplasm
   Cis-Aconitate [periplasm] → Cis-Aconitate [cytosol]

32. Acetate reversible transport via proton symport (periplasm)
   Acetate [periplasm] + H+ [periplasm] ⇌ Acetate [cytosol] + H+ [cytosol]
   Genes: WP_058934099.1 or WP_083525431.1

33. Na+/Acetate symport (periplasm)
   Acetate [periplasm] + Sodium [periplasm] ⇌ Acetate [cytosol] + Sodium [cytosol]
   Genes: WP_083525431.1

34. Adenosine transport in via proton symport (periplasm)
   Adenosine [periplasm] + H+ [periplasm] ⇌ Adenosine [cytosol] + H+ [cytosol]

35. 2-oxoglutarate reversible transport via symport (periplasm)
   2-Oxoglutarate [periplasm] + H+ [periplasm] ⇌ 2-Oxoglutarate [cytosol] + H+ [cytosol]
   Genes: WP_058937047.1 or WP_083525836.1

36. D-alanyl-D-alanine (DalaDala) transport via ABC system (periplasm)
   ATP [cytosol] + H2O [cytosol] + D-Alanyl-D-alanine [periplasm] → ADP [cytosol] + D-Alanyl-D-alanine [cytosol] + H+ [cytosol] + Phosphate [cytosol]
   Genes: WP_058933363.1 and WP_058933364.1 and WP_058933365.1 and WP_058933366.1 and WP_058933367.1

37. L-arabinose transport via proton antiport (periplasm)
   L-Arabinose [cytosol] + H+ [periplasm] → H+ [cytosol] + L-Arabinose [periplasm]
   Genes: WP_058933445.1 or WP_083525289.1

38. L-asparagine reversible transport via proton symport (periplasm)
   L-Asparagine [periplasm] + H+ [periplasm] ⇌ L-Asparagine [cytosol] + H+ [cytosol]

39. Arsenite transporter via sodium antiport (periplasm)
   Arsenite [cytosol] + Sodium [periplasm] → Sodium [cytosol] + Arsenite [periplasm]

40. Arsenate reversible transport via symport (periplasm)
   H+ [periplasm] + Arsenate [periplasm] ⇌ Arsenate [cytosol] + H+ [cytosol]
   Genes: WP_058936097.1

41. L-aspartate transport via ABC system (periplasm), EC 3.6.3.21
   ATP [cytosol] + H2O [cytosol] + L-Aspartate [periplasm] → ADP [cytosol] + L-Aspartate [cytosol] + H+ [cytosol] + Phosphate [cytosol]
   Genes: WP_058934102.1 and WP_058934103.1 and WP_058934104.1 and WP_058934105.1

42. Aspartate transport via proton symport (2 H) (periplasm)
   L-Aspartate [periplasm] + 2 H+ [periplasm] → L-Aspartate [cytosol] + 2 H+ [cytosol]
   Genes: WP_058934099.1

43. Butyrate transport via proton symport, reversible (periplasm)
   Butyrate (n-C4:0) [periplasm] + H+ [periplasm] ⇌ Butyrate (n-C4:0) [cytosol] + H+ [cytosol]
   Genes: WP_083525431.1

44. Butyrate transport via sodium symport (periplasm)
   Butyrate (n-C4:0) [periplasm] + Sodium [periplasm] → Butyrate (n-C4:0) [cytosol] + Sodium [cytosol]
   Genes: WP_083525431.1

45. Benzoate transport in via proton symport (periplasm)
   H+ [periplasm] + Benzoate [periplasm] → H+ [cytosol] + Benzoate [cytosol]
   Genes: WP_058933355.1 or WP_058934099.1

46. L-Cysteinylglycine (Cys-Gly) transport via ABC system (periplasm)
   ATP [cytosol] + H2O [cytosol] + Cys-Gly [periplasm] → ADP [cytosol] + Cys-Gly [cytosol] + H+ [cytosol] + Phosphate [cytosol]
   Genes: WP_058933363.1 and WP_058933364.1 and WP_058933365.1 and WP_058933366.1 and WP_058933367.1

47. CITt kt
   Citrate [periplasm] + H+ [periplasm] → Citrate [cytosol] + H+ [cytosol]
   Genes: WP_083525836.1

48. CO2 transporter via diffusion (periplasm)
   CO2 [periplasm] ⇌ CO2 [cytosol]
   Genes: none (spontaneous)

49. L-carnitine transport via ABC system (periplasm)
   ATP [cytosol] + H2O [cytosol] + L-Carnitine [periplasm] → ADP [cytosol] + L-Carnitine [cytosol] + H+ [cytosol] + Phosphate [cytosol]
   Genes: WP_058934882.1 and WP_058934883.1 and WP_058937377.1

50. L-carnitine outward transport (H+ antiport)
   L-Carnitine [periplasm] + H+ [periplasm] ⇌ L-Carnitine [cytosol] + H+ [cytosol]
   Genes: WP_058936085.1

51. D-carnitine transport via ABC system (periplasm)
   ATP [cytosol] + H2O [cytosol] + D-Carnitine [periplasm] → ADP [cytosol] + D-Carnitine [cytosol] + H+ [cytosol] + Phosphate [cytosol]
   Genes: WP_058934882.1 and WP_058934883.1 and WP_058937377.1

52. D-carnitine outward transport (H+ antiport)
   D-Carnitine [periplasm] + H+ [periplasm] ⇌ D-Carnitine [cytosol] + H+ [cytosol]
   Genes: WP_058936085.1

53. Chromate transport via ABC system (periplasm)
   ATP [cytosol] + H2O [cytosol] + Chromate [periplasm] → ADP [cytosol] + H+ [cytosol] + Phosphate [cytosol] + Chromate [cytosol]
   Genes: WP_058933195.1 and WP_058933196.1 and WP_058933197.1 and WP_058933200.1

54. Crotonobetaine transport via ABC system (periplasm)
   ATP [cytosol] + H2O [cytosol] + Crotonobetaine [periplasm] → ADP [cytosol] + Crotonobetaine [cytosol] + H+ [cytosol] + Phosphate [cytosol]
   Genes: WP_058934882.1 and WP_058934883.1 and WP_058937377.1

55. Cronobetaine outward transport (H+ antiport)
   Crotonobetaine [periplasm] + H+ [periplasm] ⇌ Crotonobetaine [cytosol] + H+ [cytosol]
   Genes: WP_058936085.1

56. Cytidine transport in via proton symport (periplasm)
   Cytidine [periplasm] + H+ [periplasm] ⇌ Cytidine [cytosol] + H+ [cytosol]

57. D-alanine transport in via proton symport (periplasm)
   D-Alanine [periplasm] + H+ [periplasm] → D-Alanine [cytosol] + H+ [cytosol]

58. D-arabinose transport via proton antiport (periplasm)
   H+ [periplasm] + D Arabinose [cytosol] → H+ [cytosol] + D Arabinose [periplasm]
   Genes: WP_058935371.1 or WP_083525289.1

59. Ethanol reversible transport via diffusion (periplasm)
   Ethanol [periplasm] ⇌ Ethanol [cytosol]
   Genes: none (spontaneous)

60. Fatty-acid--CoA ligase (isobutanoate transport via vectoral Co-A coupling)
   ATP [cytosol] + CoA [cytosol] + H+ [periplasm] + Isobutyrate [periplasm] → AMP [cytosol] + H+ [cytosol] + Diphosphate [cytosol] + Isobutyryl-CoA [cytosol]
   Genes: WP_058935512.1

61. Fatty-acid--CoA ligase (butanoate transport via vectoral Co-A coupling)
   ATP [cytosol] + CoA [cytosol] + Butyrate (n-C4:0) [periplasm] + H+ [periplasm] → AMP [cytosol] + Butanoyl-CoA [cytosol] + H+ [cytosol] + Diphosphate [cytosol]
   Genes: WP_058935512.1

62. Fatty-acid--CoA ligase (isovalerate transport via vectoral Co-A coupling)
   ATP [cytosol] + CoA [cytosol] + H+ [periplasm] + 3-Methylbutanoic acid [periplasm] → AMP [cytosol] + H+ [cytosol] + Diphosphate [cytosol] + Isovaleryl-CoA [cytosol]
   Genes: WP_058935512.1

63. Iron (II) transport via ABC system (GTP) (periplasm)
   GTP [cytosol] + H2O [cytosol] + Fe2+ [periplasm] → Fe2+ [cytosol] + GDP [cytosol] + H+ [cytosol] + Phosphate [cytosol]
   Genes: WP_083525823.1

64. Iron (III) transport via ABC system (GTP) (periplasm)
   GTP [cytosol] + H2O [cytosol] + Fe3+ [periplasm] → Fe3+ [cytosol] + GDP [cytosol] + H+ [cytosol] + Phosphate [cytosol]
   Genes: WP_083525823.1

65. Enterochelin transport2 via ABC system periplasm
   ATP [cytosol] + Enterochelin [cytosol] + H2O [cytosol] → ADP [cytosol] + H+ [cytosol] + Phosphate [cytosol] + Enterochelin [periplasm]
   Genes: WP_058934132.1

66. Enterochelin transport (secretion)
   Enterochelin [cytosol] + H+ [periplasm] → H+ [cytosol] + Enterochelin [periplasm]
   Genes: WP_083525515.1

67. Fumarate transport via proton symport (2 H) (periplasm)
   Fumarate [periplasm] + 2 H+ [periplasm] → Fumarate [cytosol] + 2 H+ [cytosol]
   Genes: WP_058934099.1

68. Sn-glycerol-3-phosphocholine transport via ABC system (periplasm)
   ATP [cytosol] + H2O [cytosol] + Sn-Glycero-3-phosphocholine [periplasm] → ADP [cytosol] + Sn-Glycero-3-phosphocholine [cytosol] + H+ [cytosol] + Phosphate [cytosol]
   Genes: (WP_058935217.1 and WP_058936392.1 and WP_058936393.1 and WP_058936394.1) or (WP_058936392.1 and WP_058936393.1 and WP_058936394.1 and WP_058936395.1)

69. Sn-glycerol-3-phosphoethanolamine transport via ABC system (periplasm)
   ATP [cytosol] + H2O [cytosol] + Sn-Glycero-3-phosphoethanolamine [periplasm] → ADP [cytosol] + Sn-Glycero-3-phosphoethanolamine [cytosol] + H+ [cytosol] + Phosphate [cytosol]
   Genes: (WP_058935217.1 and WP_058936392.1 and WP_058936393.1 and WP_058936394.1) or (WP_058936392.1 and WP_058936393.1 and WP_058936394.1 and WP_058936395.1)

70. Sn-glycerol-3-phosphoglycerol transport via ABC system (periplasm)
   ATP [cytosol] + H2O [cytosol] + Glycerophosphoglycerol [periplasm] → ADP [cytosol] + Glycerophosphoglycerol [cytosol] + H+ [cytosol] + Phosphate [cytosol]
   Genes: (WP_058935217.1 and WP_058936392.1 and WP_058936393.1 and WP_058936394.1) or (WP_058936392.1 and WP_058936393.1 and WP_058936394.1 and WP_058936395.1)

71. Sn-glycerol-3-phosphoethanolamine transport via ABC system (periplasm)
   ATP [cytosol] + H2O [cytosol] + Sn-Glycero-3-phospho-1-inositol [periplasm] → ADP [cytosol] + Sn-Glycero-3-phospho-1-inositol [cytosol] + H+ [cytosol] + Phosphate [cytosol]
   Genes: (WP_058935217.1 and WP_058936392.1 and WP_058936393.1 and WP_058936394.1) or (WP_058936392.1 and WP_058936393.1 and WP_058936394.1 and WP_058936395.1)

72. Sn-glycerol-3-phosphoserine transport via ABC system (periplasm)
   ATP [cytosol] + H2O [cytosol] + Glycerophosphoserine [periplasm] → ADP [cytosol] + Glycerophosphoserine [cytosol] + H+ [cytosol] + Phosphate [cytosol]
   Genes: (WP_058935217.1 and WP_058936392.1 and WP_058936393.1 and WP_058936394.1) or (WP_058936392.1 and WP_058936393.1 and WP_058936394.1 and WP_058936395.1)

73. D-galactose transport via ABC system (periplasm), EC 3.6.3.17
   ATP [cytosol] + H2O [cytosol] + D-Galactose [periplasm] → ADP [cytosol] + D-Galactose [cytosol] + H+ [cytosol] + Phosphate [cytosol]
   Genes: (WP_058935262.1 and WP_058935617.1 and WP_083525604.1 and WP_083525605.1) or (WP_058935262.1 and WP_083525604.1 and WP_083525605.1 and WP_083526053.1)

74. D-galactarte transport via proton symport, reversible (periplasm)
   D-Galactarate [periplasm] + H+ [periplasm] ⇌ D-Galactarate [cytosol] + H+ [cytosol]
   Genes: WP_058936552.1

75. D-galacturonate transport via proton symport, reversible (periplasm)
   D-Galacturonate [periplasm] + H+ [periplasm] ⇌ D-Galacturonate [cytosol] + H+ [cytosol]
   Genes: WP_083525575.1

76. D-glucose transport via ABC system (periplasm), EC 3.6.3.17
   ATP [cytosol] + H2O [cytosol] + D-Glucose [periplasm] → ADP [cytosol] + D-Glucose [cytosol] + H+ [cytosol] + Phosphate [cytosol]
   Genes: WP_058935679.1 and WP_058935680.1 and WP_058937479.1 and WP_058937480.1

77. D-gluconate transport via proton symport, reversible (periplasm)
   D-Gluconate [periplasm] + H+ [periplasm] ⇌ D-Gluconate [cytosol] + H+ [cytosol]
   Genes: WP_058935161.1

78. D-glucarate transport via proton symport, reversible (periplasm)
   D-Glucarate [periplasm] + H+ [periplasm] ⇌ D-Glucarate [cytosol] + H+ [cytosol]
   Genes: WP_058936552.1

79. D-glucuronate transport via proton symport, reversible (periplasm)
   D-Glucuronate [periplasm] + H+ [periplasm] ⇌ D-Glucuronate [cytosol] + H+ [cytosol]
   Genes: WP_083525575.1

80. L-glutamine transport via ABC system (periplasm), EC 3.6.3.21
   ATP [cytosol] + H2O [cytosol] + L-Glutamine [periplasm] → ADP [cytosol] + L-Glutamine [cytosol] + H+ [cytosol] + Phosphate [cytosol]
   Genes: WP_058933316.1 and WP_083525216.1

81. L-glutamate transport via ABC system (periplasm), EC 3.6.3.21
   ATP [cytosol] + H2O [cytosol] + L-Glutamate [periplasm] → ADP [cytosol] + L-Glutamate [cytosol] + H+ [cytosol] + Phosphate [cytosol]
   Genes: WP_058934102.1 and WP_058934103.1 and WP_058934104.1 and WP_058934105.1

82. L-glutamate transport via proton symport, reversible (periplasm)
   L-Glutamate [periplasm] + H+ [periplasm] ⇌ L-Glutamate [cytosol] + H+ [cytosol]
   Genes: WP_058934748.1 and WP_058937351.1 and WP_083525458.1

83. Sn-Glycerol 2-phosphate transport via ABC system (periplasm)
   ATP [cytosol] + H2O [cytosol] + Glycerol 2-phosphate [periplasm] → ADP [cytosol] + Glycerol 2-phosphate [cytosol] + H+ [cytosol] + Phosphate [cytosol]
   Genes: (WP_058935217.1 and WP_058936392.1 and WP_058936393.1 and WP_058936394.1) or (WP_058936392.1 and WP_058936393.1 and WP_058936394.1 and WP_058936395.1)

84. Sn-Glycerol 3-phosphate transport via ABC system (periplasm), EC 3.6.3.20
   ATP [cytosol] + H2O [cytosol] + Glycerol 3-phosphate [periplasm] → ADP [cytosol] + Glycerol 3-phosphate [cytosol] + H+ [cytosol] + Phosphate [cytosol]
   Genes: (WP_058935217.1 and WP_058936392.1 and WP_058936393.1 and WP_058936394.1) or (WP_058936392.1 and WP_058936393.1 and WP_058936394.1 and WP_058936395.1)

85. D-glycerate transport via proton symport, reversible (periplasm)
   (R)-Glycerate [periplasm] + H+ [periplasm] ⇌ (R)-Glycerate [cytosol] + H+ [cytosol]
   Genes: WP_058936552.1

86. Glycerol transport via channel (periplasm)
   Glycerol [cytosol] ⇌ Glycerol [periplasm]
   Genes: none (spontaneous)

87. H2O transport via diffusion (periplasm)
   H2O [periplasm] ⇌ H2O [cytosol]
   Genes: none (spontaneous)

88. L-isoleucine transport via ABC system (periplasm)
   ATP [cytosol] + H2O [cytosol] + L-Isoleucine [periplasm] → ADP [cytosol] + H+ [cytosol] + L-Isoleucine [cytosol] + Phosphate [cytosol]
   Genes: (WP_058934255.1 and WP_058934967.1 and WP_058935411.1 and WP_058935412.1 and WP_058935413.1) or (WP_058934255.1 and WP_058934967.1 and WP_058935412.1 and WP_058935413.1 and WP_058936629.1) or (WP_058934967.1 and WP_058935410.1 and WP_058935411.1 and WP_058935412.1 and WP_058935413.1) or (WP_058935411.1 and WP_058935412.1 and WP_058935413.1 and WP_058936629.1 and WP_083525325.1) or (WP_058935411.1 and WP_058935412.1 and WP_058935413.1 and WP_058936818.1 and WP_083525325.1) or (WP_058935411.1 and WP_058935412.1 and WP_058936226.1 and WP_058936629.1 and WP_083525325.1) or (WP_058935932.1 and WP_058936818.1 and WP_058936819.1 and WP_058936820.1 and WP_058937101.1)

89. KDO(2)-lipid IV A transport via ABC system (periplasm)
   ATP [cytosol] + H2O [cytosol] + KDO(2)-lipid IV(A) [cytosol] → ADP [cytosol] + H+ [cytosol] + Phosphate [cytosol] + KDO(2)-lipid IV(A) [periplasm]
   Genes: WP_058933806.1 or WP_058934635.1

90. L-leucine transport via ABC system (periplasm)
   ATP [cytosol] + H2O [cytosol] + L-Leucine [periplasm] → ADP [cytosol] + H+ [cytosol] + L-Leucine [cytosol] + Phosphate [cytosol]
   Genes: (WP_058934255.1 and WP_058935411.1 and WP_058935412.1 and WP_058935413.1) or (WP_058934255.1 and WP_058934967.1 and WP_058935411.1 and WP_058935412.1 and WP_058935413.1) or (WP_058934255.1 and WP_058934967.1 and WP_058935412.1 and WP_058935413.1 and WP_058936629.1) or (WP_058934967.1 and WP_058935410.1 and WP_058935411.1 and WP_058935412.1 and WP_058935413.1) or (WP_058934967.1 and WP_058935411.1 and WP_058935412.1 and WP_058935413.1 and WP_058936629.1) or (WP_058934967.1 and WP_058935411.1 and WP_058935412.1 and WP_058935413.1 and WP_058936818.1) or (WP_058934967.1 and WP_058935411.1 and WP_058935412.1 and WP_058936226.1 and WP_058936629.1) or (WP_058935411.1 and WP_058935412.1 and WP_058935413.1 and WP_058936629.1 and WP_083525325.1) or (WP_058935411.1 and WP_058935412.1 and WP_058935413.1 and WP_058936818.1 and WP_083525325.1) or (WP_058935411.1 and WP_058935412.1 and WP_058936226.1 and WP_058936629.1 and WP_083525325.1) or (WP_058935932.1 and WP_058936818.1 and WP_058936819.1 and WP_058936820.1 and WP_058937101.1)